One subsystem of AGORA2 Campylobacter upsaliensis RM3195, a genome-scale metabolic model of Campylobacter upsaliensis RM3195, version 2.01: 6 reactions and 6 genes.

1. Methyltransferase, EC 2.1.1.-
   5 Methyltetrahydropteroyltri L glutamate + S-Adenosyl-L-homocysteine + H+ <=> S-Adenosyl-L-methionine + Tetrahydropteroyltri L glutamate  (cytosol)
   Genes: CUP_RS04400

2. 3-Mercaptopyruvate:Cyanide Sulfurtransferase, EC 2.8.1.2
   3-mercaptopyruvate + Sulfite => Pyruvate + thiosulfate(2-)  (cytosol)
   Genes: WP_004275638.1 or CUP_RS04780

3. 3-Mercaptopyruvate Sulfurtransferase, EC 2.8.1.2
   hydrogen cyanide + 3-mercaptopyruvate => H+ + Pyruvate + thiocyanate  (cytosol)
   Genes: WP_004275638.1 or CUP_RS04780

4. S-ribosylhomocysteine cleavage enzyme, EC 4.4.1.21
   S-Ribosyl-L-homocysteine => 4,5-dihydroxy-2,3-pentanedione + L-homocysteine  (cytosol)
   Genes: WP_004275564.1 or CUP_RS04395

5. 5 methyltetrahydropteroyltriglutamate homocysteine S methyltransferase, EC 2.1.1.14
   5 Methyltetrahydropteroyltri L glutamate + L-homocysteine => L-methionine + Tetrahydropteroyltri L glutamate  (cytosol)
   Genes: CUP_RS04400

6. Methionine Adenosyltransferase, EC 2.5.1.6
   ATP + H2O + L-methionine => S-Adenosyl-L-methionine + phosphate + Diphosphate  (cytosol)
   Genes: CUP_RS06500

Subsystem: Methionine and cysteine metabolism